# Cell wall organisation > cell wall proteins > hydroxyproline-rich glycoprotein activities > arabinogalactan-protein activities > arabinogalactan protein glycosylation

Organism: Oryza brachyantha
Source: MapMan bin assignment (PLAZA 5.0)

Cell wall organisation > cell wall proteins > hydroxyproline-rich glycoprotein activities > arabinogalactan-protein activities > arabinogalactan protein glycosylation > hydroxyproline O-galactosyltransferase (GALT) (8):
LOC102700759, LOC102701996, LOC102705000, LOC102707692, LOC102715680, OB01G23510, OB03G37450, OB03G44770

Cell wall organisation > cell wall proteins > hydroxyproline-rich glycoprotein activities > arabinogalactan-protein activities > arabinogalactan protein glycosylation > hydroxyproline-O-galactosyltransferase (HPGT) (2):
LOC102706220, OB06G14630

Identifier: 21.4.1.1.5
Parent bin: Cell wall organisation > cell wall proteins > hydroxyproline-rich glycoprotein activities > arabinogalactan-protein activities
Child terms with annotated genes: Cell wall organisation > cell wall proteins > hydroxyproline-rich glycoprotein activities > arabinogalactan-protein activities > arabinogalactan protein glycosylation > hydroxyproline O-galactosyltransferase (GALT) (8); Cell wall organisation > cell wall proteins > hydroxyproline-rich glycoprotein activities > arabinogalactan-protein activities > arabinogalactan protein glycosylation > hydroxyproline-O-galactosyltransferase (HPGT) (2)
